Klebsiella ornithinolytica isolate SECR20-0777

Carbohydrate-active enzymes of this genome, by CAZy family (locus or protein name [GenBank protein]).
Taxonomy ID: 54291
Lineage: cellular organisms; Bacteria; Pseudomonadati; Pseudomonadota; Gammaproteobacteria; Enterobacterales; Enterobacteriaceae; Klebsiella
Glycoside Hydrolases (GH) in 66 proteins; GlycosylTransferases (GT) in 45 proteins; Polysaccharide Lyases (PL) in 3 proteins; Carbohydrate Esterases (CE) in 5 proteins; Carbohydrate-Binding Modules (CBM) in 11 proteins

GH1
  ACEPO1_11820 [XFE38168.1]
  ACEPO1_04425 [XFE36830.1]
  ACEPO1_05590 [XFE37038.1]
  ACEPO1_06810 [XFE37253.1]
  ACEPO1_08140 [XFE37501.1]
  ACEPO1_19385 [XFE34892.1]
  ACEPO1_17750 [XFE34596.1]
GH2
  ACEPO1_12390 [XFE38271.1]
GH3
  ACEPO1_08180 (BglX) [XFE37509.1]
  ACEPO1_16265 (NagZ) [XFE34316.1]
  ACEPO1_15480 [XFE34166.1]
GH4
  ACEPO1_00395 [XFE36092.1]
  ACEPO1_15650 [XFE34199.1]
  ACEPO1_00755 [XFE36151.1]
  ACEPO1_23375 [XFE35619.1]
  ACEPO1_24010 [XFE35738.1]
GH5
  ACEPO1_12785 [XFE38343.1]
GH8
  ACEPO1_01435 [XFE36272.1]
  ACEPO1_01485 (BcsZ) [XFE36282.1]
GH13
  ACEPO1_09180 (AmyA) [XFE37687.1]
  ACEPO1_01205 [XFE36234.1]
  ACEPO1_23365 (TreC) [XFE35617.1]
GH18
  ACEPO1_15820 [XFE34233.1]
GH20
  ACEPO1_23340 [XFE35613.1]
GH23
  ACEPO1_06505 (MltF) [XFE38474.1]
  ACEPO1_24295 [XFE35793.1]
  ACEPO1_04080 (MltC) [XFE36764.1]
  ACEPO1_22125 (SltY) [XFE35394.1]
  ACEPO1_09840 (EmtA) [XFE37807.1]
GH23+CBM50+CBM50
  ACEPO1_20975 (MltD) [XFE35186.1]
GH24
  ACEPO1_15200 [XFE34112.1]
GH31
  ACEPO1_17720 [XFE34590.1]
GH32
  ACEPO1_04870 [XFE36908.1]
  ACEPO1_19370 [XFE34890.1]
GH36
  ACEPO1_03225 [XFE36612.1]
  ACEPO1_25480 [XFE35994.1]
GH37
  ACEPO1_01545 [XFE36294.1]
  ACEPO1_09885 [XFE37816.1]
GH42
  ACEPO1_19960 [XFE34995.1]
  ACEPO1_23540 [XFE35651.1]
GH43
  ACEPO1_21530 [XFE35282.1]
GH43+CBM91
  ACEPO1_23160 [XFE35579.1]
  ACEPO1_22935 [XFE35540.1]
GH53
  ACEPO1_19965 [XFE34996.1]
GH77
  ACEPO1_02065 (MalQ) [XFE36393.1]
GH78
  ACEPO1_13695 [XFE33827.1]
GH88
  ACEPO1_03945 [XFE36741.1]
GH91
  ACEPO1_25460 [XFE35990.1]
GH102
  ACEPO1_05090 (MltA) [XFE36943.1]
GH103
  ACEPO1_05670 (MltB) [XFE37054.1]
GH105
  ACEPO1_09345 [XFE37715.1]
GH127
  ACEPO1_01115 [XFE36218.1]
GH154
  ACEPO1_03935 [XFE36739.1]
GH186
  ACEPO1_14095 [XFE33904.1]
  ACEPO1_16475 (MdoG) [XFE34356.1]
GHnc
  ACEPO1_14955 [XFE34064.1]
  ACEPO1_26365 [XFE38724.1]
  ACEPO1_12625 [XFE38316.1]
  ACEPO1_01210 [XFE36235.1]
  ACEPO1_00240 [XFE33693.1]
GT2
  ACEPO1_08655 [XFE37597.1]
  ACEPO1_01415 (BcsA) [XFE36269.1]
  ACEPO1_00925 [XFE36181.1]
  ACEPO1_00935 [XFE36183.1]
  ACEPO1_01475 (BcsA) [XFE36280.1]
  ACEPO1_01760 [XFE36335.1]
  ACEPO1_01685 (ArnC) [XFE36320.1]
  ACEPO1_01000 [XFE36196.1]
  ACEPO1_16470 (MdoH) [XFE34355.1]
  ACEPO1_20760 [XFE35148.1]
  ACEPO1_08645 [XFE37595.1]
  ACEPO1_08565 [XFE37581.1]
  ACEPO1_08540 [XFE37576.1]
  ACEPO1_08570 [XFE37582.1]
GT4
  ACEPO1_00945 [XFE36185.1]
  ACEPO1_00940 [XFE36184.1]
  ACEPO1_08650 [XFE37596.1]
GT5
  ACEPO1_02025 (GlgA) [XFE36385.1]
GT9
  ACEPO1_00960 [XFE36188.1]
  ACEPO1_00975 (RfaC) [XFE36191.1]
  ACEPO1_15885 [XFE38567.1]
  ACEPO1_00950 (RfaQ) [XFE36186.1]
  ACEPO1_00980 (RfaF) [XFE36192.1]
GT19
  ACEPO1_21125 (LpxB) [XFE35208.1]
GT20
  ACEPO1_09330 (OtsA) [XFE37712.1]
GT26
  ACEPO1_25035 (WecG) [XFE35917.1]
GT28
  ACEPO1_21630 (MurG) [XFE35302.1]
GT30
  ACEPO1_00930 (WaaA) [XFE36182.1]
GT35
  ACEPO1_02030 (GlgP) [XFE36386.1]
  ACEPO1_02060 (MalP) [XFE36392.1]
GT51
  ACEPO1_02905 (MtgA) [XFE36552.1]
  ACEPO1_21280 (MrcB) [XFE35237.1]
  ACEPO1_02160 (MrcA) [XFE36412.1]
  ACEPO1_06685 (PbpC) [XFE37229.1]
GT56
  ACEPO1_25045 [XFE35919.1]
GT73
  ACEPO1_00970 [XFE36190.1]
GT83
  ACEPO1_01700 (ArnT) [XFE36323.1]
GT84+GH189+GH94
  ACEPO1_14175 [XFE33918.1]
GT111+GT8
  ACEPO1_08635 [XFE37593.1]
GT119
  ACEPO1_18585 (MrdB) [XFE34744.1]
  ACEPO1_21635 (FtsW) [XFE35303.1]
GT120
  ACEPO1_25040 (WzyE) [XFE35918.1]
GT121
  ACEPO1_00965 [XFE36189.1]
GTnc
  ACEPO1_08585 [XFE37585.1]
PL9
  ACEPO1_25830 [XFE36055.1]
PL22
  ACEPO1_04845 [XFE36903.1]
  ACEPO1_04880 [XFE36910.1]
CE4
  ACEPO1_16825 (PuuE) [XFE34420.1]
CE8
  ACEPO1_18030 [XFE34652.1]
CE9
  ACEPO1_03240 (NagA) [XFE36615.1]
  ACEPO1_18435 (NagA) [XFE34722.1]
CE11
  ACEPO1_21600 (LpxC) [XFE35296.1]
CBM34+GH13
  ACEPO1_20400 (MalZ) [XFE35080.1]
CBM41+CBM48+GH13
  ACEPO1_21295 (PulA) [XFE35240.1]
CBM48+GH13
  ACEPO1_02015 (GlgX) [XFE36383.1]
  ACEPO1_02010 (GlgB) [XFE36382.1]
CBM50
  ACEPO1_09435 (MepM) [XFE37733.1]
  ACEPO1_04495 (ActS) [XFE36843.1]
  ACEPO1_05410 (NlpD) [XFE37004.1]